L-arginine degradation via AST pathway in Marinomonas communis

Class: Amino-acid degradation. Proteins placed by automatic annotation (unreviewed entries).

Sub-pathway: L-glutamate and succinate from L-arginine
Step 2 of 5: N-succinylarginine dihydrolase (EC 3.5.3.23). Genes: astB (C8D85_2024, A0A4R6X6Q4)
  N(2)-succinyl-L-arginine + 2 H2O + 2 H(+) = N(2)-succinyl-L-ornithine + 2 NH4(+) + CO2 [RHEA:19533]
Step 4 of 5: succinylglutamate-semialdehyde dehydrogenase (EC 1.2.1.71). Genes: astD (C8D85_2025, A0A4V3DG65)
  N-succinyl-L-glutamate 5-semialdehyde + NAD(+) + H2O = N-succinyl-L-glutamate + NADH + 2 H(+) [RHEA:10812]
Step 5 of 5: succinylglutamate desuccinylase (EC 3.5.1.96). Genes: astE (C8D85_2442, A0A4R6XA80)
  N-succinyl-L-glutamate + H2O = L-glutamate + succinate [RHEA:15169]
